MapMan bin: Lipid metabolism > fatty acid biosynthesis > acetyl-CoA generation > plastidial pyruvate dehydrogenase complex > dihydrolipoamide dehydrogenase component E3
Species: Medicago truncatula
Database: MapMan bin assignment (PLAZA 5.0)
Identifier: 5.1.2.2.3
Parent bin: Lipid metabolism > fatty acid biosynthesis > acetyl-CoA generation > plastidial pyruvate dehydrogenase complex

Genes assigned to this bin (2):
- Medtr4g121880
- Medtr2g034580
